L-methionine biosynthesis via salvage pathway in Achromobacter spanius

Class: Amino-acid biosynthesis. Proteins placed by automatic annotation (unreviewed entries).

Sub-pathway: L-methionine from S-methyl-5-thio-alpha-D-ribose 1-phosphate
Step 5 of 6: acireductone dioxygenase (Ni(2+)-requiring) (EC 1.13.11.53); acireductone dioxygenase (Fe(2+)-requiring) (EC 1.13.11.54). Genes: mtnD (CLM73_26495, A0A2S0IEA7)
  1,2-dihydroxy-5-(methylsulfanyl)pent-1-en-3-one + O2 = 3-(methylsulfanyl)propanoate + CO + formate + 2 H(+) [RHEA:14161]
  1,2-dihydroxy-5-(methylsulfanyl)pent-1-en-3-one + O2 = 4-methylsulfanyl-2-oxobutanoate + formate + 2 H(+) [RHEA:24504]

Not placed at a step:
Other members. Genes: CLM73_24530 (A0A2S0ID99)
